Beta,beta-carotene 15,15'-monooxygenase (Beta-Carotene 15,15'-MonoOxygenase, bcmo-1, UniProt Q9U2E4)

Organism: Caenorhabditis elegans

Reactions catalysed:
B-Carotene + Oxygen => Retinal